Organism: Stenotrophomonas tumulicola. Proteins placed by automatic annotation (unreviewed entries).

Member: dTDP-4-dehydrorhamnose 3,5-epimerase (EC 5.1.3.13). Genes: rfbC (H4O11_19225, A0A7W3FQS9), rfbC (H4O11_19210, A0A7W3IJG2)
  dTDP-4-dehydro-6-deoxy-alpha-D-glucose = dTDP-4-dehydro-beta-L-rhamnose [RHEA:16969]
Member: dTDP-4-dehydrorhamnose reductase (EC 1.1.1.133). Genes: H4O11_19205 (A0A7W3IK37)
  dTDP-beta-L-rhamnose + NADP(+) = dTDP-4-dehydro-beta-L-rhamnose + NADPH + H(+) [RHEA:21796]

Pathway: dTDP-L-rhamnose biosynthesis (carbohydrate biosynthesis) in Stenotrophomonas tumulicola.
